One subsystem of AGORA2 Aeromonas caviae FDAARGOS 72, a genome-scale metabolic model of Aeromonas caviae FDAARGOS 72, version 2.01: 142 reactions and 107 genes.

reaction | equation | compartment | EC | gene rule | PMID
Demand for ATP, Cytosolic | ATP + H2O → ADP + H+ + phosphate | cytosol | - | - | -
DNA replication | → DNA replication | cytosol | - | Aeromonas_caviae_FDAARGOS_72__.RAST.CDS.541 and Aeromonas_caviae_FDAARGOS_72__.RAST.CDS.3016 and Aeromonas_caviae_FDAARGOS_72__.RAST.CDS.1280 and (Aeromonas_caviae_FDAARGOS_72__.RAST.CDS.3368 or Aeromonas_caviae_FDAARGOS_72__.RAST.CDS.3360) and Aeromonas_caviae_FDAARGOS_72__.RAST.CDS.2520 and Aeromonas_caviae_FDAARGOS_72__.RAST.CDS.1549 and Aeromonas_caviae_FDAARGOS_72__.RAST.CDS.2642 and Aeromonas_caviae_FDAARGOS_72__.RAST.CDS.3851 and unknown genes and Aeromonas_caviae_FDAARGOS_72__.RAST.CDS.2208 and Aeromonas_caviae_FDAARGOS_72__.RAST.CDS.2207 and Aeromonas_caviae_FDAARGOS_72__.RAST.CDS.1551 and Aeromonas_caviae_FDAARGOS_72__.RAST.CDS.1279 and Aeromonas_caviae_FDAARGOS_72__.RAST.CDS.2818 and Aeromonas_caviae_FDAARGOS_72__.RAST.CDS.651 and Aeromonas_caviae_FDAARGOS_72__.RAST.CDS.2644 and Aeromonas_caviae_FDAARGOS_72__.RAST.CDS.1582 and unknown gene and Aeromonas_caviae_FDAARGOS_72__.RAST.CDS.3717 and Aeromonas_caviae_FDAARGOS_72__.RAST.CDS.2645 and unknown gene and Aeromonas_caviae_FDAARGOS_72__.RAST.CDS.587 | -
Protein biosynthesis | → Protein biosynthesis | cytosol | - | Aeromonas_caviae_FDAARGOS_72__.RAST.CDS.646 and Aeromonas_caviae_FDAARGOS_72__.RAST.CDS.294 and Aeromonas_caviae_FDAARGOS_72__.RAST.CDS.2067 and Aeromonas_caviae_FDAARGOS_72__.RAST.CDS.577 and Aeromonas_caviae_FDAARGOS_72__.RAST.CDS.3983 and Aeromonas_caviae_FDAARGOS_72__.RAST.CDS.2432 and Aeromonas_caviae_FDAARGOS_72__.RAST.CDS.2419 and Aeromonas_caviae_FDAARGOS_72__.RAST.CDS.2415 and Aeromonas_caviae_FDAARGOS_72__.RAST.CDS.2869 and Aeromonas_caviae_FDAARGOS_72__.RAST.CDS.2946 and Aeromonas_caviae_FDAARGOS_72__.RAST.CDS.2433 and Aeromonas_caviae_FDAARGOS_72__.RAST.CDS.641 and Aeromonas_caviae_FDAARGOS_72__.RAST.CDS.2428 and unknown gene and Aeromonas_caviae_FDAARGOS_72__.RAST.CDS.2435 and Aeromonas_caviae_FDAARGOS_72__.RAST.CDS.2064 and Aeromonas_caviae_FDAARGOS_72__.RAST.CDS.2954 and unknown gene and Aeromonas_caviae_FDAARGOS_72__.RAST.CDS.2418 and Aeromonas_caviae_FDAARGOS_72__.RAST.CDS.880 and Aeromonas_caviae_FDAARGOS_72__.RAST.CDS.2649 and Aeromonas_caviae_FDAARGOS_72__.RAST.CDS.1823 and Aeromonas_caviae_FDAARGOS_72__.RAST.CDS.2427 and Aeromonas_caviae_FDAARGOS_72__.RAST.CDS.2944 and Aeromonas_caviae_FDAARGOS_72__.RAST.CDS.2488 and Aeromonas_caviae_FDAARGOS_72__.RAST.CDS.340 and Aeromonas_caviae_FDAARGOS_72__.RAST.CDS.2425 and unknown gene and Aeromonas_caviae_FDAARGOS_72__.RAST.CDS.2420 and Aeromonas_caviae_FDAARGOS_72__.RAST.CDS.3672 and (Aeromonas_caviae_FDAARGOS_72__.RAST.CDS.3260 or Aeromonas_caviae_FDAARGOS_72__.RAST.CDS.3837) and Aeromonas_caviae_FDAARGOS_72__.RAST.CDS.2748 and Aeromonas_caviae_FDAARGOS_72__.RAST.CDS.642 and unknown gene and Aeromonas_caviae_FDAARGOS_72__.RAST.CDS.2436 and Aeromonas_caviae_FDAARGOS_72__.RAST.CDS.2078 and Aeromonas_caviae_FDAARGOS_72__.RAST.CDS.1597 and Aeromonas_caviae_FDAARGOS_72__.RAST.CDS.2411 and Aeromonas_caviae_FDAARGOS_72__.RAST.CDS.2424 and Aeromonas_caviae_FDAARGOS_72__.RAST.CDS.2781 and Aeromonas_caviae_FDAARGOS_72__.RAST.CDS.2782 and Aeromonas_caviae_FDAARGOS_72__.RAST.CDS.2422 and Aeromonas_caviae_FDAARGOS_72__.RAST.CDS.644 and Aeromonas_caviae_FDAARGOS_72__.RAST.CDS.2431 and (Aeromonas_caviae_FDAARGOS_72__.RAST.CDS.3550 or Aeromonas_caviae_FDAARGOS_72__.RAST.CDS.3549 or Aeromonas_caviae_FDAARGOS_72__.RAST.CDS.3548) and unknown gene and Aeromonas_caviae_FDAARGOS_72__.RAST.CDS.2413 and Aeromonas_caviae_FDAARGOS_72__.RAST.CDS.2167 and Aeromonas_caviae_FDAARGOS_72__.RAST.CDS.3719 and Aeromonas_caviae_FDAARGOS_72__.RAST.CDS.1078 and Aeromonas_caviae_FDAARGOS_72__.RAST.CDS.2955 and Aeromonas_caviae_FDAARGOS_72__.RAST.CDS.1572 and Aeromonas_caviae_FDAARGOS_72__.RAST.CDS.2042 and Aeromonas_caviae_FDAARGOS_72__.RAST.CDS.2041 and Aeromonas_caviae_FDAARGOS_72__.RAST.CDS.2429 and Aeromonas_caviae_FDAARGOS_72__.RAST.CDS.2430 and Aeromonas_caviae_FDAARGOS_72__.RAST.CDS.3065 and Aeromonas_caviae_FDAARGOS_72__.RAST.CDS.2426 and Aeromonas_caviae_FDAARGOS_72__.RAST.CDS.2161 and Aeromonas_caviae_FDAARGOS_72__.RAST.CDS.2081 and Aeromonas_caviae_FDAARGOS_72__.RAST.CDS.2434 and Aeromonas_caviae_FDAARGOS_72__.RAST.CDS.2417 and Aeromonas_caviae_FDAARGOS_72__.RAST.CDS.3066 and Aeromonas_caviae_FDAARGOS_72__.RAST.CDS.2421 and Aeromonas_caviae_FDAARGOS_72__.RAST.CDS.3609 and Aeromonas_caviae_FDAARGOS_72__.RAST.CDS.3358 and Aeromonas_caviae_FDAARGOS_72__.RAST.CDS.566 and (Aeromonas_caviae_FDAARGOS_72__.RAST.CDS.3786 or Aeromonas_caviae_FDAARGOS_72__.RAST.CDS.2606) and (Aeromonas_caviae_FDAARGOS_72__.RAST.CDS.2819 or Aeromonas_caviae_FDAARGOS_72__.RAST.CDS.295) and Aeromonas_caviae_FDAARGOS_72__.RAST.CDS.2749 and Aeromonas_caviae_FDAARGOS_72__.RAST.CDS.1822 and Aeromonas_caviae_FDAARGOS_72__.RAST.CDS.3950 and Aeromonas_caviae_FDAARGOS_72__.RAST.CDS.2414 and Aeromonas_caviae_FDAARGOS_72__.RAST.CDS.2040 and Aeromonas_caviae_FDAARGOS_72__.RAST.CDS.643 and Aeromonas_caviae_FDAARGOS_72__.RAST.CDS.2945 and Aeromonas_caviae_FDAARGOS_72__.RAST.CDS.2423 | -
RNA transcription | → RNA transcription | cytosol | - | Aeromonas_caviae_FDAARGOS_72__.RAST.CDS.303 and Aeromonas_caviae_FDAARGOS_72__.RAST.CDS.2079 and Aeromonas_caviae_FDAARGOS_72__.RAST.CDS.2948 and Aeromonas_caviae_FDAARGOS_72__.RAST.CDS.3335 and unknown genes and Aeromonas_caviae_FDAARGOS_72__.RAST.CDS.2650 and Aeromonas_caviae_FDAARGOS_72__.RAST.CDS.2412 and Aeromonas_caviae_FDAARGOS_72__.RAST.CDS.3235 and Aeromonas_caviae_FDAARGOS_72__.RAST.CDS.3361 and Aeromonas_caviae_FDAARGOS_72__.RAST.CDS.2947 and unknown gene and Aeromonas_caviae_FDAARGOS_72__.RAST.CDS.3668 | -
Boundary reactions, cytosol, leaves the system: 2-(Hydroxymethyl)phenol; 4-Hydroxy-benzyl alcohol; 5-deoxyribose; Hydroquinone.
Boundary reactions, cytosol, both ways: 4,5-dihydroxy-2,3-pentanedione; Produced biomass.
Boundary reactions, extracellular space, both ways: meso-2,6-Diaminoheptanedioate; 2-Hydroxyphenylacetate; Acetate; Acetaldehyde; N-acetyl-D-glucosamine; (R)-Acetoin; Adenosine; Adenosylcobalamin; L-alanine; L-alanyl-L-aspartate; L-alanyl-L-glutamine; L-alanyl-L-glutamate; L-alanylglycine; L-alanyl-L-histidine; L-alanyl-L-leucine; L-alanyl-L-threonine; L-arabinose; Arbutin; L-arginine; Arsenobetaine; L-aspartate; calcium(2+); Cob(I)alamin; Cob(II)alamin; Cadmium; cellobiose; L-cysteinylglycine; Choline; Citrate; Chloride; Carbon dioxide; Co2+; Cu2+; Cytidine; 2-deoxyadenosine; Deoxycytidine; Deoxyguanosine; Deoxyinosine; 2-deoxy-D-ribose; Deoxyuridine; Ethanol; Fe2+; Fe3+; Ferrichrome; Formate; D-Fructose; Fumarate; D-Galactose; galactitol; D-Glucosamine; glycolaldehyde; D-glucose; L-glutamine; L-glutamate; Glycyl-L-asparagine; Glycyl-L-aspartate; glycine betaine; Glycerol; Glycerol 3-phosphate; Gly-Cys; Glycyl-L-glutamine; Glycyl-L-glutamate; Glycylleucine; Glycyl-L-methionine; Glycylphenylalanine; Glycylproline; Glycyl-L-tyrosine; proton; Water; Hexadecanoate (n-C16:0); Hg2+; L-histidine; Hypoxanthine; L-isoleucine; Indole; Inosine; potassium; D-lactate; L-lactate; L-leucine; L-lysine; L-malate; Maltose; Maltohexaose; maltotriose; D-Mannose; mannotriose (beta-1,4); D-Methionine; L-methionine; L-methionyl-L-alanine; L-methionine-R-sulfoxide; L-Methionine Sulfoxide; magnesium; Mn2+; D-Mannitol; Sodium; Ammonium; O2; octadecanoate (n-C18:0); Ornithine; oxalate(2-); Lead; L-phenylalanine; Protoheme; hydrogenphosphate; (R)-Pantothenate; Diphosphate; Phenylpropanoate; L-proline; Putrescine; D-ribose; Salicin; D-glucitol; L-serine; Siroheme; sulfate; Spermidine; Succinate; Sucrose; Taurine; Thiamin; Thymidine; Trehalose; L-tryptophan; thiosulfate(2-); tetradecanoate (n-C14:0); L-tyrosine; uracil; Uridine; L-valine; Xanthine; Zinc.

Genes: Aeromonas_caviae_FDAARGOS_72__.RAST.CDS.541, Aeromonas_caviae_FDAARGOS_72__.RAST.CDS.3016, Aeromonas_caviae_FDAARGOS_72__.RAST.CDS.1280, Aeromonas_caviae_FDAARGOS_72__.RAST.CDS.3368, Aeromonas_caviae_FDAARGOS_72__.RAST.CDS.3360, Aeromonas_caviae_FDAARGOS_72__.RAST.CDS.2520, Aeromonas_caviae_FDAARGOS_72__.RAST.CDS.1549, Aeromonas_caviae_FDAARGOS_72__.RAST.CDS.2642, Aeromonas_caviae_FDAARGOS_72__.RAST.CDS.3851, Aeromonas_caviae_FDAARGOS_72__.RAST.CDS.2208, Aeromonas_caviae_FDAARGOS_72__.RAST.CDS.2207, Aeromonas_caviae_FDAARGOS_72__.RAST.CDS.1551, Aeromonas_caviae_FDAARGOS_72__.RAST.CDS.1279, Aeromonas_caviae_FDAARGOS_72__.RAST.CDS.2818, Aeromonas_caviae_FDAARGOS_72__.RAST.CDS.651, Aeromonas_caviae_FDAARGOS_72__.RAST.CDS.2644, Aeromonas_caviae_FDAARGOS_72__.RAST.CDS.1582, Aeromonas_caviae_FDAARGOS_72__.RAST.CDS.3717, Aeromonas_caviae_FDAARGOS_72__.RAST.CDS.2645, Aeromonas_caviae_FDAARGOS_72__.RAST.CDS.587, Aeromonas_caviae_FDAARGOS_72__.RAST.CDS.646, Aeromonas_caviae_FDAARGOS_72__.RAST.CDS.294, Aeromonas_caviae_FDAARGOS_72__.RAST.CDS.2067, Aeromonas_caviae_FDAARGOS_72__.RAST.CDS.577, Aeromonas_caviae_FDAARGOS_72__.RAST.CDS.3983, Aeromonas_caviae_FDAARGOS_72__.RAST.CDS.2432, Aeromonas_caviae_FDAARGOS_72__.RAST.CDS.2419, Aeromonas_caviae_FDAARGOS_72__.RAST.CDS.2415, Aeromonas_caviae_FDAARGOS_72__.RAST.CDS.2869, Aeromonas_caviae_FDAARGOS_72__.RAST.CDS.2946, Aeromonas_caviae_FDAARGOS_72__.RAST.CDS.2433, Aeromonas_caviae_FDAARGOS_72__.RAST.CDS.641, Aeromonas_caviae_FDAARGOS_72__.RAST.CDS.2428, Aeromonas_caviae_FDAARGOS_72__.RAST.CDS.2435, Aeromonas_caviae_FDAARGOS_72__.RAST.CDS.2064, Aeromonas_caviae_FDAARGOS_72__.RAST.CDS.2954, Aeromonas_caviae_FDAARGOS_72__.RAST.CDS.2418, Aeromonas_caviae_FDAARGOS_72__.RAST.CDS.880, Aeromonas_caviae_FDAARGOS_72__.RAST.CDS.2649, Aeromonas_caviae_FDAARGOS_72__.RAST.CDS.1823, Aeromonas_caviae_FDAARGOS_72__.RAST.CDS.2427, Aeromonas_caviae_FDAARGOS_72__.RAST.CDS.2944, Aeromonas_caviae_FDAARGOS_72__.RAST.CDS.2488, Aeromonas_caviae_FDAARGOS_72__.RAST.CDS.340, Aeromonas_caviae_FDAARGOS_72__.RAST.CDS.2425, Aeromonas_caviae_FDAARGOS_72__.RAST.CDS.2420, Aeromonas_caviae_FDAARGOS_72__.RAST.CDS.3672, Aeromonas_caviae_FDAARGOS_72__.RAST.CDS.3260, Aeromonas_caviae_FDAARGOS_72__.RAST.CDS.3837, Aeromonas_caviae_FDAARGOS_72__.RAST.CDS.2748, Aeromonas_caviae_FDAARGOS_72__.RAST.CDS.642, Aeromonas_caviae_FDAARGOS_72__.RAST.CDS.2436, Aeromonas_caviae_FDAARGOS_72__.RAST.CDS.2078, Aeromonas_caviae_FDAARGOS_72__.RAST.CDS.1597, Aeromonas_caviae_FDAARGOS_72__.RAST.CDS.2411, Aeromonas_caviae_FDAARGOS_72__.RAST.CDS.2424, Aeromonas_caviae_FDAARGOS_72__.RAST.CDS.2781, Aeromonas_caviae_FDAARGOS_72__.RAST.CDS.2782, Aeromonas_caviae_FDAARGOS_72__.RAST.CDS.2422, Aeromonas_caviae_FDAARGOS_72__.RAST.CDS.644, Aeromonas_caviae_FDAARGOS_72__.RAST.CDS.2431, Aeromonas_caviae_FDAARGOS_72__.RAST.CDS.3550, Aeromonas_caviae_FDAARGOS_72__.RAST.CDS.3549, Aeromonas_caviae_FDAARGOS_72__.RAST.CDS.3548, Aeromonas_caviae_FDAARGOS_72__.RAST.CDS.2413, Aeromonas_caviae_FDAARGOS_72__.RAST.CDS.2167, Aeromonas_caviae_FDAARGOS_72__.RAST.CDS.3719, Aeromonas_caviae_FDAARGOS_72__.RAST.CDS.1078, Aeromonas_caviae_FDAARGOS_72__.RAST.CDS.2955, Aeromonas_caviae_FDAARGOS_72__.RAST.CDS.1572, Aeromonas_caviae_FDAARGOS_72__.RAST.CDS.2042, Aeromonas_caviae_FDAARGOS_72__.RAST.CDS.2041, Aeromonas_caviae_FDAARGOS_72__.RAST.CDS.2429, Aeromonas_caviae_FDAARGOS_72__.RAST.CDS.2430, Aeromonas_caviae_FDAARGOS_72__.RAST.CDS.3065, Aeromonas_caviae_FDAARGOS_72__.RAST.CDS.2426, Aeromonas_caviae_FDAARGOS_72__.RAST.CDS.2161, Aeromonas_caviae_FDAARGOS_72__.RAST.CDS.2081, Aeromonas_caviae_FDAARGOS_72__.RAST.CDS.2434, Aeromonas_caviae_FDAARGOS_72__.RAST.CDS.2417, Aeromonas_caviae_FDAARGOS_72__.RAST.CDS.3066, Aeromonas_caviae_FDAARGOS_72__.RAST.CDS.2421, Aeromonas_caviae_FDAARGOS_72__.RAST.CDS.3609, Aeromonas_caviae_FDAARGOS_72__.RAST.CDS.3358, Aeromonas_caviae_FDAARGOS_72__.RAST.CDS.566, Aeromonas_caviae_FDAARGOS_72__.RAST.CDS.3786, Aeromonas_caviae_FDAARGOS_72__.RAST.CDS.2606, Aeromonas_caviae_FDAARGOS_72__.RAST.CDS.2819, Aeromonas_caviae_FDAARGOS_72__.RAST.CDS.295, Aeromonas_caviae_FDAARGOS_72__.RAST.CDS.2749, Aeromonas_caviae_FDAARGOS_72__.RAST.CDS.1822, Aeromonas_caviae_FDAARGOS_72__.RAST.CDS.3950, Aeromonas_caviae_FDAARGOS_72__.RAST.CDS.2414, Aeromonas_caviae_FDAARGOS_72__.RAST.CDS.2040, Aeromonas_caviae_FDAARGOS_72__.RAST.CDS.643, Aeromonas_caviae_FDAARGOS_72__.RAST.CDS.2945, Aeromonas_caviae_FDAARGOS_72__.RAST.CDS.2423, Aeromonas_caviae_FDAARGOS_72__.RAST.CDS.303, Aeromonas_caviae_FDAARGOS_72__.RAST.CDS.2079, Aeromonas_caviae_FDAARGOS_72__.RAST.CDS.2948, Aeromonas_caviae_FDAARGOS_72__.RAST.CDS.3335, Aeromonas_caviae_FDAARGOS_72__.RAST.CDS.2650, Aeromonas_caviae_FDAARGOS_72__.RAST.CDS.2412, Aeromonas_caviae_FDAARGOS_72__.RAST.CDS.3235, Aeromonas_caviae_FDAARGOS_72__.RAST.CDS.3361, Aeromonas_caviae_FDAARGOS_72__.RAST.CDS.2947, Aeromonas_caviae_FDAARGOS_72__.RAST.CDS.3668

Subsystem: Exchange/demand reaction